Adenosylcobalamin biosynthesis in Candidatus Desulfovibrio trichonymphae

Class: Cofactor biosynthesis. Proteins placed by automatic annotation (unreviewed entries).

Sub-pathway: cob(II)yrinate a,c-diamide from sirohydrochlorin (anaerobic route)
Step 6 of 10: cobalt-precorrin-5B (C(1))-methyltransferase (EC 2.1.1.195). Genes: cbiD (RSDT_0815, A0A1J1DR49)
  Co-precorrin-5B + S-adenosyl-L-methionine = Co-precorrin-6A + S-adenosyl-L-homocysteine [RHEA:26285]

Sub-pathway: adenosylcobalamin from cob(II)yrinate a,c-diamide
Step 2 of 7: corrinoid adenosyltransferase (EC 2.5.1.17). Genes: cobA (RSDT_1020, A0A1J1DXD3)
  2 cob(II)alamin + reduced [electron-transfer flavoprotein] + 2 ATP = 2 adenosylcob(III)alamin + 2 triphosphate + oxidized [electron-transfer flavoprotein] + 3 H(+) [RHEA:28671]
  2 cob(II)yrinate a,c diamide + reduced [electron-transfer flavoprotein] + 2 ATP = 2 adenosylcob(III)yrinate a,c-diamide + 2 triphosphate + oxidized [electron-transfer flavoprotein] + 3 H(+) [RHEA:11528]
Step 5 of 7: adenosylcobinamide-phosphate guanylyltransferase (EC 2.7.7.62); adenosylcobinamide kinase (EC 2.7.1.156). Genes: cobU (RSDT_0962, A0A1J1DRK4)
  adenosylcob(III)inamide phosphate + GTP + H(+) = adenosylcob(III)inamide-GDP + diphosphate [RHEA:22712]
  adenosylcob(III)inamide + GTP = adenosylcob(III)inamide phosphate + GDP + H(+) [RHEA:15765]
  adenosylcob(III)inamide + ATP = adenosylcob(III)inamide phosphate + ADP + H(+) [RHEA:15769]
Step 7 of 7: adenosylcobinamide-GDP ribazoletransferase (EC 2.7.8.26). Genes: cobS (RSDT_0777, A0A1J1DR09)
  alpha-ribazole + adenosylcob(III)inamide-GDP = adenosylcob(III)alamin + GMP + H(+) [RHEA:16049]
  alpha-ribazole 5'-phosphate + adenosylcob(III)inamide-GDP = adenosylcob(III)alamin 5'-phosphate + GMP + H(+) [RHEA:23560]

Not placed at a step:
Other members. Genes: cbiH (RSDT_0074, A0A1J1DP27), cbiP (RSDT_0825, A0A1J1DR52), cbiB (RSDT_0157, A0A1J1DSP3), cbiL (RSDT_0429, A0A1J1DTF0), cbiF (RSDT_0813, A0A1J1DUE2), cbiC (RSDT_0012, A0A1J1DUR6), cbiET (RSDT_0814, A0A1J1DYX0)
